MapMan bin: Cellular respiration > oxidative phosphorylation > cytochrome c reductase complex > component QCR7
Species: Schrenkiella parvula
Database: MapMan bin assignment (PLAZA 5.0)
Identifier: 2.4.3.6
Parent bin: Cellular respiration > oxidative phosphorylation > cytochrome c reductase complex

Genes assigned to this bin (2):
- Sp4g05010
- Sp7g30260
